Threonine and Lysine Metabolism in Micromonospora rosaria DSM 803
Subsystem of EMBL GEMs Micromonospora rosaria DSM 803, a genome-scale metabolic model of Micromonospora rosaria DSM 803. It holds 13 reactions and 22 genes.
The model file names no subsystems; reactions are grouped by the subsystem or pathway that their identifiers have in BiGG, VMH, KEGG or MetaCyc, so a group may be only a fragment of its pathway.

- L-Aspartate + ATP ⇌ 4-Phospho-L-aspartate + ADP in the cytosol. Aspartate kinase (EC 2.7.2.4), encoded by WP_067370821.1.
- L-Aspartate 4-semialdehyde + Nicotinamide adenine dinucleotide phosphate + Phosphate ⇌ 4-Phospho-L-aspartate + H+ + Nicotinamide adenine dinucleotide phosphate - reduced in the cytosol. Aspartate-semialdehyde dehydrogenase (EC 1.2.1.11), encoded by WP_067369399.1 or WP_067370823.1.
- L-Allo-threonine + Nicotinamide adenine dinucleotide phosphate ⇌ L-2-Amino-3-oxobutanoate + H+ + Nicotinamide adenine dinucleotide phosphate - reduced in the cytosol. L-allo-threonine dehydrogenase (EC 1.1.1.381), encoded by WP_067367583.1.
- L-Homoserine + Nicotinamide adenine dinucleotide phosphate ⇌ L-Aspartate 4-semialdehyde + H+ + Nicotinamide adenine dinucleotide phosphate - reduced in the cytosol. Homoserine dehydrogenase (NADPH) (EC 1.1.1.3), encoded by WP_083978225.1.
- L-Aspartate 4-semialdehyde + Pyruvate → 2,3-Dihydrodipicolinate + H+ + 2 H2O in the cytosol. Dihydrodipicolinate synthase, encoded by WP_067359680.1 or WP_067365403.1 or WP_067369030.1.
- 2,3-Dihydrodipicolinate + H+ + Nicotinamide adenine dinucleotide phosphate - reduced → Nicotinamide adenine dinucleotide phosphate + 2,3,4,5-Tetrahydrodipicolinate in the cytosol. Dihydrodipicolinate reductase (NADPH) (EC 1.3.1.26), encoded by WP_067365389.1.
- H2O + Succinyl-CoA + 2,3,4,5-Tetrahydrodipicolinate → Coenzyme A + N-Succinyl-2-L-amino-6-oxoheptanedioate in the cytosol. Tetrahydrodipicolinate succinylase (EC 2.3.1.117), encoded by WP_067364912.1 or WP_067370690.1 or WP_067374502.1.
- 2-Oxoglutarate + N-Succinyl-LL-2,6-diaminoheptanedioate ⇌ L-Glutamate + N-Succinyl-2-L-amino-6-oxoheptanedioate in the cytosol. Succinyldiaminopimelate transaminase (EC 2.6.1.17), encoded by WP_067368771.1 or WP_083978462.1.
- ATP + L-Homoserine → ADP + H+ + O-Phospho-L-homoserine in the cytosol. Homoserine kinase (EC 2.7.1.39), encoded by WP_067360335.1.
- H2O + O-Phospho-L-homoserine → Phosphate + L-Threonine in the cytosol. Threonine synthase (EC 4.2.3.1), encoded by WP_067360327.1 or WP_067362830.1.
- H2O + N-Succinyl-LL-2,6-diaminoheptanedioate → LL-2,6-Diaminoheptanedioate + Succinate in the cytosol. Succinyl-diaminopimelate desuccinylase (EC 3.5.1.18), encoded by WP_067374504.1.
- LL-2,6-Diaminoheptanedioate ⇌ Meso-2,6-Diaminoheptanedioate in the cytosol. Diaminopimelate epimerase (EC 5.1.1.7), encoded by WP_067366423.1.
- Meso-2,6-Diaminoheptanedioate + H+ → CO2 + L-Lysine in the cytosol. Diaminopimelate decarboxylase (EC 4.1.1.20), encoded by WP_067360323.1 or WP_067364914.1 or WP_067371648.1.